Organism: Chinchilla lanigera
Source: Rat Genome Database Pathway Ontology annotations
Evidence codes: ISO sequence orthology

Genes annotated directly (21):
- Fga (fibrinogen alpha chain): ISO PMID:16102057
- Apoh (apolipoprotein H): ISO PMID:15507263
- Tfpi (tissue factor pathway inhibitor): ISO PMID:12787532
- F13a1 (coagulation factor XIII A chain): ISO PMID:16102057
- F11 (coagulation factor XI): ISO PMID:10048754; ISO PMID:12787532
- F10 (coagulation factor X): ISO PMID:10048754; ISO PMID:12356487
- F5 (coagulation factor V): ISO PMID:10048754; ISO PMID:12787532
- Proc (protein C, inactivator of coagulation factors Va and VIIIa): ISO PMID:12787532
- Fgg (fibrinogen gamma chain): ISO PMID:16102057
- Serpina10 (serpin family A member 10): ISO PMID:23690629
- F2 (coagulation factor II, thrombin): ISO PMID:10048754; ISO PMID:12787532
- Proz (protein Z, vitamin K dependent plasma glycoprotein): ISO PMID:23690629
- Fgb (fibrinogen beta chain): ISO PMID:16102057
- Serping1 (serpin family G member 1): ISO PMID:12787532
- F8 (coagulation factor VIII): ISO PMID:10048754; ISO PMID:12787532
- F7 (coagulation factor VII): ISO PMID:10048754; ISO PMID:12356487
- F9 (coagulation factor IX): ISO PMID:10048754; ISO PMID:12356487
- Serpinc1 (serpin family C member 1): ISO PMID:12787532
- F13b (coagulation factor XIII B chain): ISO PMID:16102057
- F3 (coagulation factor III, tissue factor): ISO PMID:12787532
- F12 (coagulation factor XII): ISO PMID:10048754; ISO PMID:12787532

Pathway: coagulation cascade pathway
The coagulation cascade is the series of events proceeding via the tissue factor (extrinsic) or the contact activation (intrinsic) pathway and converging in the formation of fibrin clots. Several anticoagulation systems are in place to modulate the pathway. The coagulation cascade and the complement pathway of immune responses are connected in a cross talk.
Identifier: PW:0000474
Parent terms: part of hemostasis pathway
